Cell cycle organisation > mitosis and meiosis > meiotic recombination > meiotic crossover > RTR Holliday junction dissolution complex > topoisomerase component TOP3-alpha
Lotus japonicus, MapMan bin assignment (PLAZA 5.0)

Identifier: 13.3.5.5.3.2
Parent bin: Cell cycle organisation > mitosis and meiosis > meiotic recombination > meiotic crossover > RTR Holliday junction dissolution complex

Genes assigned to this bin (1):
- Lj1g0008046
